Pathway: Circadian rhythm - Delphinus delphis (saddleback dolphin)
KEGG pathway ddp04710
Organism: Delphinus delphis (saddleback dolphin) (Eukaryotes > Animals > Mammals > Artiodactyla)
The steps and any description are KEGG's general ones. This genome's genes are matched to them by orthology.
Class: Organismal Systems > Environmental adaptation

[Interactions and regulation (reference wiring, genes placed by orthology)]
  RORA/RORB/RORC is linked to NFIL3, BMAL1 and CRY2/CRY1 (relation type not given).
  CREB1 is linked to PER1/PER2/PER3 (relation type not given).
  NR1D1/NR1D2 is linked to NFIL3, BMAL1 and CRY2/CRY1 (relation type not given).
  NFIL3 is linked to RORA/RORB/RORC, NR1D1/NR1D2 and PER1/PER2/PER3 (relation type not given).
  BHLHE40/BHLHE41 is linked to BMAL1 (relation type not given).
  DBP is linked to RORA/RORB/RORC, NR1D1/NR1D2 and PER1/PER2/PER3 (relation type not given).
  The complex of CRY2/CRY1 + PER2 + CSNK1D/CSNK1E is linked to the complex of BMAL1 + CLOCK/NPAS2 (relation type not given).
  The complex of BMAL1 + CLOCK/NPAS2 is linked to CRY2/CRY1, PER1/PER2/PER3, BHLHE40/BHLHE41, DBP and NR1D1/NR1D2 (relation type not given).
  CSNK1D/CSNK1E is linked to PER1/PER2/PER3 (relation type not given).
  The complex of RBX1/CUL1/SKP1 + FBXW11/BTRC is linked to PER1/PER2/PER3 (relation type not given).
  The complex of RBX1/CUL1/SKP1 + 132422086 [FBXL21] is linked to CRY2/CRY1 (relation type not given).
  132422086 [FBXL21] is linked to FBXL3 (relation type not given).
  The complex of RBX1/CUL1/SKP1 + FBXL3 is linked to CRY2/CRY1 (relation type not given).
  PRKAA1 group (PRKAA1, PRKAA2, PRKAB1, PRKAB2, PRKAG3, PRKAG2, PRKAG1) is linked to CRY2/CRY1 (relation type not given).

[Genes]
  CLOCK (132425964): (RefSeq) circadian locomoter output cycles protein kaput isoform X1 [K02223; EC 2.3.1.48]
  CRY2 (132429894): cryptochrome [K02295]
  CRY1 (132434030): cryptochrome [K02295]
  BMAL1 (132429785): aryl hydrocarbon receptor nuclear translocator-like protein 1 [K02296]
  PER2 (132428264): period circadian protein 2 [K02633]
  SKP1 (132423284): (RefSeq) S-phase kinase-associated protein 1 [K03094]
  CUL1 (132431270): cullin 1 [K03347]
  FBXW11 (132423067): (RefSeq) F-box\/WD repeat-containing protein 11 isoform X1 [K03362]
  BTRC (132439686): (RefSeq) F-box\/WD repeat-containing protein 1A isoform X1 [K03362]
  NR1D1 (132414496): nuclear receptor subfamily 1 group D member 1 [K03728]
  BHLHE40 (132432468): class B basic helix-loop-helix protein 2 [K03729]
  BHLHE41 (132434467): class B basic helix-loop-helix protein 3 [K03730]
  RBX1 (132434105): (RefSeq) E3 ubiquitin-protein ligase RBX1 isoform X1 [K03868; EC 2.3.2.32]
  CREB1 (132428407): cyclic AMP-responsive element-binding protein 1 [K05870]
  PRKAA1 (132423612): (RefSeq) 5'-AMP-activated protein kinase catalytic subunit alpha-1 isoform X1 [K07198; EC 2.7.11.31]
  PRKAA2 (132432404): (RefSeq) 5'-AMP-activated protein kinase catalytic subunit alpha-2 isoform X1 [K07198; EC 2.7.11.31]
  PRKAB1 (132435888): 5'-AMP-activated protein kinase, regulatory beta subunit [K07199]
  PRKAB2 (132436023): 5'-AMP-activated protein kinase, regulatory beta subunit [K07199]
  PRKAG3 (132428006): 5'-AMP-activated protein kinase, regulatory gamma subunit [K07200]
  PRKAG2 (132431316): 5'-AMP-activated protein kinase, regulatory gamma subunit [K07200]
  PRKAG1 (132433645): 5'-AMP-activated protein kinase, regulatory gamma subunit [K07200]
  NR1D2 (132425129): nuclear receptor subfamily 1 group D member 2 [K08531]
  RORA (132420944): RAR-related orphan receptor alpha [K08532]
  RORB (132427294): RAR-related orphan receptor beta [K08533]
  RORC (132436960): RAR-related orphan receptor gamma [K08534]
  CSNK1D (132414177): (RefSeq) casein kinase I isoform X1 [K08959; EC 2.7.11.1]
  CSNK1E (132434077): (RefSeq) casein kinase I isoform X1 [K08960; EC 2.7.11.1]
  NPAS2 (132435188): neuronal PAS domain-containing protein 2 [K09026]
  DBP (132416814): albumin D box-binding protein [K09056]
  NFIL3 (132427522): nuclear factor, interleukin 3 regulated [K09059]
  FBXL3 (132413620): F-box and leucine-rich repeat protein 3 [K10269]
  132422086: F-box and leucine-rich repeat protein 21 [K10287]
  PER1 (132414718): period circadian protein 1 [K21944]
  PER3 (132426757): period circadian protein 3 [K21945]
